A KEGG organism pathway
Organism: Eutypa lata (Eukaryotes > Fungi > Ascomycetes > Sordariomycetes)
Genes are placed on KEGG's reference pathway by orthology. The organism may not use every step.
Only part of this genome's gene assignments is listed here.

Genes:
* UCREL1_11414: putative protein kinase gsk3 protein [K03083; EC 2.7.11.26]
* UCREL1_3856: putative mitogen-activated protein kinase protein [K04371; EC 2.7.11.24]
* UCREL1_5469: putative rho gtpase protein [K04392]
* UCREL1_8815: putative mitogen-activated protein kinase protein [K04441; EC 2.7.11.24]
* UCREL1_1229: putative arp2 3 complex 21 kda subunit protein [K05756]
* UCREL1_5540: putative arp2 3 actin-organizing complex subunit sop2 protein [K05757]
* UCREL1_8853: putative serine threonine-protein kinase ksg1 protein [K06276; EC 2.7.11.1]
* UCREL1_6121: putative actin-like protein 3 protein [K18584]

This pathway is IgSF CAM signaling - Eutypa lata.
KEGG pathway ela04517
